GMP biosynthesis in Afipia massiliensis

Class: Purine metabolism. Proteins placed by automatic annotation (unreviewed entries).

Sub-pathway: GMP from XMP (L-Gln route)
Step 1 of 1: GMP synthase (glutamine-hydrolyzing) (EC 6.3.5.2). Genes: guaA (YH63_016960, A0A4U6BTJ7)
  XMP + L-glutamine + ATP + H2O = GMP + L-glutamate + AMP + diphosphate + 2 H(+) [RHEA:11680]
